EMBL GEMs Bradyrhizobium valentinum LmjM3: Nucleotide Metabolism
Organism: Bradyrhizobium valentinum LmjM3
3 reactions and 3 genes.
The model file names no subsystems; reactions are grouped by the subsystem or pathway that their identifiers have in BiGG, VMH, KEGG or MetaCyc, so a group may be only a fragment of its pathway.

1. Adenylate kinase (Inorganic triphosphate) (ADK2), EC 2.7.4.3
   AMP + Inorganic triphosphate <-> ADP + Diphosphate  (cytosol)
   Genes: WP_057849113.1

2. CTP synthase  NH3 (CTPS1), EC 6.3.4.2
   ATP + Ammonium + UTP -> ADP + CTP + 2 H+ + Phosphate  (cytosol)
   Genes: WP_057848811.1

3. 5-Methylcytosine aminohydrolase (MCSNAH), EC 3.5.4.1
   H+ + H2O + 5-Methylcytosine <-> Ammonium + Thymine  (cytosol)
   Genes: WP_057849993.1